EMBL GEMs Devosia enhydra ATCC 23634: Nucleotides
Organism: Devosia enhydra ATCC 23634
4 reactions and 3 genes.
The model file names no subsystems; reactions are grouped by the subsystem or pathway that their identifiers have in BiGG, VMH, KEGG or MetaCyc, so a group may be only a fragment of its pathway.

- DAMP + DATP <=> 2 DADP in the cytosol. Adenylate kinase (d form), encoded by WP_072338671.1.
- CMP + CTP <=> 2 CDP in the cytosol. Adenylate kinase, encoded by WP_072338671.1.
- CTP + DCMP <=> CDP + DCDP in the cytosol. Adenylate kinase, encoded by WP_072338671.1.
- ATP + H+ + Sulfate => Adenosine 5'-phosphosulfate + Diphosphate in the cytosol. Sulfate adenylyltransferase (EC 2.7.7.4), encoded by WP_072339688.1 and WP_072339690.1.